L-methionine biosynthesis via salvage pathway in Carnobacterium divergens DSM 20623

Class: Amino-acid biosynthesis. Proteins placed by automatic annotation (unreviewed entries).

Sub-pathway: S-methyl-5-thio-alpha-D-ribose 1-phosphate from S-methyl-5'-thioadenosine (hydrolase route)
Step 1 of 2: adenosylhomocysteine nucleosidase (EC 3.2.2.9); methylthioadenosine nucleosidase (EC 3.2.2.16). Genes: mtnN (IV74_GL002196, A0A0R2HXG8)
  S-methyl-5'-thioadenosine + H2O = 5-(methylsulfanyl)-D-ribose + adenine [RHEA:13617]
  S-adenosyl-L-homocysteine + H2O = S-(5-deoxy-D-ribos-5-yl)-L-homocysteine + adenine [RHEA:17805]
  5'-deoxyadenosine + H2O = 5-deoxy-D-ribose + adenine [RHEA:29859]
